Glycerophospholipid metabolism in Terasakiispira papahanaumokuakeensis

Class: Membrane lipid metabolism. Proteins placed by automatic annotation (unreviewed entries).

Member: glycerol-3-phosphate dehydrogenase [NAD(P)(+)] (EC 1.1.1.94); glycerol-3-phosphate dehydrogenase (NAD(+)) (EC 1.1.1.8). Genes: gpsA (BFW38_04320, A0A1E2V7Q9)
  sn-glycerol 3-phosphate + NAD(+) = dihydroxyacetone phosphate + NADH + H(+) [RHEA:11092]
  sn-glycerol 3-phosphate + NADP(+) = dihydroxyacetone phosphate + NADPH + H(+) [RHEA:11096]
